Dimethylallyl diphosphate biosynthesis in Paracoccus sigandri

Class: Isoprenoid biosynthesis. Proteins placed by automatic annotation (unreviewed entries).

Sub-pathway: dimethylallyl diphosphate from (2E)-4-hydroxy-3-methylbutenyl diphosphate
Step 1 of 1: 4-hydroxy-3-methylbut-2-enyl diphosphate reductase (EC 1.17.7.4). Genes: ispH (D3P05_14080, A0A419A530)
  isopentenyl diphosphate + 2 oxidized [2Fe-2S]-[ferredoxin] + H2O = (2E)-4-hydroxy-3-methylbut-2-enyl diphosphate + 2 reduced [2Fe-2S]-[ferredoxin] + 2 H(+) [RHEA:24488]
  dimethylallyl diphosphate + 2 oxidized [2Fe-2S]-[ferredoxin] + H2O = (2E)-4-hydroxy-3-methylbut-2-enyl diphosphate + 2 reduced [2Fe-2S]-[ferredoxin] + 2 H(+) [RHEA:24825]
